Valine, leucine and isoleucine degradation in Nocardia exalbida NBRC 100660
Subsystem of 1206729.4 (emmamglass/ProbioticsAndWomensHealth), a genome-scale metabolic model of Nocardia exalbida NBRC 100660. It holds 22 reactions and 123 genes.
The model file names no subsystems; reactions are grouped by the subsystem or pathway that their identifiers have in BiGG, VMH, KEGG or MetaCyc, so a group may be only a fragment of its pathway.
The model names genes by KEGG entries, such as erz:ER308_05845. These are probably homologs, not this organism's own genes.

1. Methylmalonyl-Coa Epimerase (rxn01996_c), EC 5.1.99.1
   L-methylmalonyl-CoA ⇌ D-methylmalonyl-CoA  (cytosol)
   Genes: erz:ER308_05845 or mmc:Mmcs_2857 or exm:U719_02820 or noz:DMB37_27270 or ccup:BKK81_19465

2. Isovaleryl-Coa Dehydrogenase (rxn27956_c), EC 1.3.8.4, 1.3.99.10, 1.3.99.3
   Isovaleryl-CoA + FAD ⇌ FADH2 + Dimethylacryloyl-CoA  (cytosol)
   Genes: ase:ACPL_6241 or nfr:ERS450000_05563 or mmae:MMARE11_37890 or nah:F5544_21005 or rpt:Rpal_1908 or nah:F5544_42430 or rpc:RPC_2197 or rpa:RPA4798 or nfr:ERS450000_01859 or rca:Rcas_1889 or rme:Rmet_0845 or fal:FRAAL2621 or noz:DMB37_12960 or nbr:O3I_002490 or rhq:IM25_05225 or mmc:Mmcs_3744 or rha:RHA1_ro10306 or sand:H3309_14440 or rrz:CS378_12610 or bic:LMTR13_05485 or rpa:RPA1709 or aori:SD37_32945 or ncy:NOCYR_3731 or mhd:Marky_0040 or eke:EK0264_09235 or rhq:IM25_05970 or actw:F7P10_09485 or psee:FRP1_20730 or nbr:O3I_030570 or nfr:ERS450000_01534 or mjl:Mjls_4097 or nbr:O3I_000075 or rpa:RPA4799 or psey:GU243_03785 or tcu:Tcur_2462 or noz:DMB37_39575 or rav:AAT18_21735 or fre:Franean1_4497 or strm:M444_04955 or boz:DBV39_08730 or rpa:RPA1710 or reh:H16_B0722 or nno:NONO_c43060

3. Enoyl-Coa Hydratase, 3-Hydroxyisovaleryl-Coa Forming (rxn35541_c), EC 4.2.1.17
   H2O + Dimethylacryloyl-CoA ⇌ 3-Hydroxyisovaleryl-CoA  (cytosol)
   Genes: ncy:NOCYR_2331 or sok:D0B54_16600 or noz:DMB37_27015 or dex:HWD60_13890 or nno:NONO_c40380 or noz:DMB37_11080 or nbr:O3I_037745 or nfa:NFA_5100 or noz:DMB37_23085 or mmi:MMAR_4758 or sphr:BSY17_3460 or noz:DMB37_27000 or noz:DMB37_24755 or nfr:ERS450000_04545 or ntp:CRH09_24410 or cwo:Cwoe_3837 or ncy:NOCYR_0541 or ncy:NOCYR_5306 or nsl:BOX37_18305 or nbr:O3I_002770 or rcr:NCTC10994_00943 or nfr:ERS450000_03402 or nsl:BOX37_18470 or nfa:NFA_2860

4. Beta-Methylcrotonyl-Coa Carboxylase (rxn27997_c), EC 6.4.1.4
   ATP + H2CO3 + Dimethylacryloyl-CoA → 3-Methylglutaconyl-CoA + ADP + Phosphate + H+  (cytosol)
   Genes: pbf:CFX0092_A2467 or noz:DMB37_16770

5. (S)-Methylmalonate semialdehyde:NAD+ oxidoreductase (rxn32720_c), EC 1.2.1.3
   3-Oxo-2-methylpropanoate + H2O + NAD ⇌ Methylmalonate + NADH + 2 H+  (cytosol)
   Genes: actw:F7P10_38390 or mav:MAV_5095 or sld:T261_0279 or mgo:AFA91_08340 or noz:DMB37_00275 or noz:DMB37_26655 or bof:FQV39_05435 or noz:DMB37_19735 or nsl:BOX37_18225

6. (2S,3S)-3-hydroxy-2-methylbutanoyl-CoA:NAD+ oxidoreductase (rxn35545_c), EC 1.1.1.178, 1.1.1.35
   2-methyl-3-hydroxy-butyryl-CoA + NAD ⇌ NADH + H+ + 2-Methylacetoacetyl-CoA  (cytosol)
   Genes: tmo:TMO_c0211 or gta:BCM27_04455 or bsj:UP17_03735 or nfa:NFA_2860 or sale:EPH95_16455

7. Acetyl-Coa C-Acyltransferase (rxn33120_c), EC 2.3.1.16, 2.3.1.9
   2-Methylacetoacetyl-CoA + CoA ⇌ Propionyl-CoA + Acetyl-CoA  (cytosol)
   Genes: noz:DMB37_13720 or rcr:NCTC10994_03027 or nad:NCTC11293_01770 or nbr:O3I_032645 or noz:DMB37_20165 or nno:NONO_c43390

8. Methylmalonate-Semialdehyde Dehydrogenase (Acylating) (rxn35548_c), EC 1.2.1.27
   NAD + CoA + (2S)-2-methyl-3-oxopropanoate ⇌ NADH + CO2 + Propionyl-CoA  (cytosol)
   Genes: noz:DMB37_26990 or noz:DMB37_09350

9. Propionyl-Coa Carboxylase (rxn20619_c), EC 6.4.1.3
   ATP + Propionyl-CoA + H2CO3 → ADP + Phosphate + H+ + D-methylmalonyl-CoA  (cytosol)
   Genes: nfa:NFA_9940 or cdh:CDB402_2049 or noz:DMB37_16775 or noz:DMB37_26695 or ncy:NOCYR_1673 or nbr:O3I_039980

10. 3-Hydroxy-2-methylpropanoate:NAD+ oxidoreductase (rxn35544_c), EC 1.1.1.31, 1.1.1.35
   (2R)-3-hydroxy-2-methylpropanoate + NAD ⇌ (2S)-2-methyl-3-oxopropanoate + NADH + H+  (cytosol)
   Genes: tmo:TMO_c0211 or nfa:NFA_46610 or gta:BCM27_04455 or slau:SLA_6496 or mnv:MNVI_09630 or nfa:NFA_10400 or nen:NCHU2750_39990 or nsl:BOX37_18270 or mvi:X808_180 or nfa:NFA_2860 or aer:AERYTH_03730 or rhj:HZY79_16025 or blut:EW640_11700 or pnp:IJ22_04600

11. (S)-3-Hydroxyisobutyryl-CoA hydro-lyase (rxn02949_c), EC 4.2.1.17
   Methacrylyl-CoA + H2O ⇌ (S)-3-Hydroxyisobutyryl-CoA  (cytosol)
   Genes: ncy:NOCYR_2331 or sok:D0B54_16600 or noz:DMB37_27015 or dex:HWD60_13890 or nno:NONO_c40380 or noz:DMB37_11080 or nbr:O3I_037745 or nfa:NFA_5100 or noz:DMB37_23085 or mmi:MMAR_4758 or sphr:BSY17_3460 or noz:DMB37_27000 or noz:DMB37_24755 or nfr:ERS450000_04545 or ntp:CRH09_24410 or cwo:Cwoe_3837 or ncy:NOCYR_0541 or ncy:NOCYR_5306 or nsl:BOX37_18305 or nbr:O3I_002770 or rcr:NCTC10994_00943 or nfr:ERS450000_03402 or nsl:BOX37_18470 or nfa:NFA_2860

12. Unsaturated Acyl-Coa Hydratase (rxn37861_c), EC 4.2.1.17
   2-methyl-3-hydroxy-butyryl-CoA ⇌ Tiglyl-CoA + H2O  (cytosol)
   Genes: ncy:NOCYR_2331 or sok:D0B54_16600 or noz:DMB37_27015 or dex:HWD60_13890 or nno:NONO_c40380 or noz:DMB37_11080 or nbr:O3I_037745 or nfa:NFA_5100 or noz:DMB37_23085 or mmi:MMAR_4758 or sphr:BSY17_3460 or noz:DMB37_27000 or noz:DMB37_24755 or nfr:ERS450000_04545 or ntp:CRH09_24410 or cwo:Cwoe_3837 or ncy:NOCYR_0541 or ncy:NOCYR_5306 or nsl:BOX37_18305 or nbr:O3I_002770 or rcr:NCTC10994_00943 or nfr:ERS450000_03402 or nsl:BOX37_18470 or nfa:NFA_2860

13. (R)-Methylmalonyl-Coa Coa-Carbonylmutase (rxn20202_c), EC 5.4.99.2
   L-methylmalonyl-CoA ⇌ Succinyl-CoA  (cytosol)
   Genes: rrt:4535765_04392 or lis:LIL_20263 or mmc:Mmcs_3825 or pfla:Pflav_041560 or nbr:O3I_019700 or noz:DMB37_40380

14. Valine Transaminase (rxn38055_c), EC 2.6.1.42, 2.6.1.6
   2-Oxoglutarate + L-Valine ⇌ L-Glutamate + 3-Methyl-2-oxobutanoate  (cytosol)
   Genes: noz:DMB37_31910 or nfa:NFA_3220

15. Isoleucine Transaminase (rxn38053_c), EC 2.6.1.42
   L-Isoleucine + 2-Oxoglutarate ⇌ L-Glutamate + 3MOP  (cytosol)
   Genes: noz:DMB37_31910 or nfa:NFA_3220

16. BRANCHED-CHAINAMINOTRANSFERLEU-RXN (rxn38054_c), EC 2.6.1.42, 2.6.1.6, 2.6.1.67
   L-Leucine + 2-Oxoglutarate ⇌ L-Glutamate + 4MOP  (cytosol)
   Genes: noz:DMB37_31910 or nfa:NFA_3220

17. 3-methyl-2-oxobutanoate dehydrogenase, 4-Methyl-2-oxopentanoate transforming (rxn35554_c), EC 1.2.4.4
   4MOP + TPP + H+ ⇌ 3-Methyl-1-hydroxybutyl-TPP + CO2  (cytosol)
   Genes: stq:Spith_2022 or nah:F5544_27610

18. L-leucine:NAD+ oxidoreductase(deaminating) (rxn00804_c), EC 1.4.1.9
   L-Leucine + H2O + NAD ⇌ 4MOP + NADH + NH3 + H+  (cytosol)
   Genes: ase:ACPL_4325

19. 3-methyl-2-oxobutanoate dehydrogenase, 3-Methyl-2-oxopentanoate transforming (rxn35553_c), EC 1.2.4.4
   3MOP + TPP + H+ ⇌ 2-Methyl-1-hydroxybutyl-TPP + CO2  (cytosol)
   Genes: stq:Spith_2022 or nah:F5544_27610

20. 3-methyl-2-oxobutanoate dehydrogenase (rxn35549_c), EC 1.2.4.4
   TPP + H+ + 3-Methyl-2-oxobutanoate ⇌ CO2 + 2-Methyl-1-hydroxypropyl-TPP  (cytosol)
   Genes: stq:Spith_2022 or nah:F5544_27610

21. 3-methyl-2-oxobutanoate dehydrogenase, 2-Methyl-1-hydroxypropyl-ThPP transforming (rxn35551_c), EC 1.2.4.4
   2-Methyl-1-hydroxypropyl-TPP + Lipoamide ⇌ TPP + S-(2-Methylpropionyl)-dihydrolipoamide  (cytosol)
   Genes: stq:Spith_2022 or nah:F5544_27610

22. L-Valine:NAD+ oxidoreductase(deaminating) (rxn01045_c), EC 1.4.1.-, 1.4.1.23, 1.4.1.9
   H2O + NAD + L-Valine ⇌ NADH + NH3 + H+ + 3-Methyl-2-oxobutanoate  (cytosol)
   Genes: ase:ACPL_4325

Genes: noz:DMB37_13720, rcr:NCTC10994_03027, nad:NCTC11293_01770, nbr:O3I_032645, noz:DMB37_20165, nno:NONO_c43390, erz:ER308_05845, mmc:Mmcs_2857, exm:U719_02820, noz:DMB37_27270, ccup:BKK81_19465, ase:ACPL_6241, nfr:ERS450000_05563, mmae:MMARE11_37890, nah:F5544_21005, rpt:Rpal_1908, nah:F5544_42430, rpc:RPC_2197, rpa:RPA4798, nfr:ERS450000_01859, rca:Rcas_1889, rme:Rmet_0845, fal:FRAAL2621, noz:DMB37_12960, nbr:O3I_002490, rhq:IM25_05225, mmc:Mmcs_3744, rha:RHA1_ro10306, sand:H3309_14440, rrz:CS378_12610, bic:LMTR13_05485, rpa:RPA1709, aori:SD37_32945, ncy:NOCYR_3731, mhd:Marky_0040, eke:EK0264_09235, rhq:IM25_05970, actw:F7P10_09485, psee:FRP1_20730, nbr:O3I_030570, nfr:ERS450000_01534, mjl:Mjls_4097, nbr:O3I_000075, rpa:RPA4799, psey:GU243_03785, tcu:Tcur_2462, noz:DMB37_39575, rav:AAT18_21735, fre:Franean1_4497, strm:M444_04955, boz:DBV39_08730, rpa:RPA1710, reh:H16_B0722, nno:NONO_c43060, actw:F7P10_38390, mav:MAV_5095, sld:T261_0279, mgo:AFA91_08340, noz:DMB37_00275, noz:DMB37_26655, bof:FQV39_05435, noz:DMB37_19735, nsl:BOX37_18225, tmo:TMO_c0211, gta:BCM27_04455, bsj:UP17_03735, nfa:NFA_2860, sale:EPH95_16455, nfa:NFA_46610, slau:SLA_6496, mnv:MNVI_09630, nfa:NFA_10400, nen:NCHU2750_39990, nsl:BOX37_18270, mvi:X808_180, aer:AERYTH_03730, rhj:HZY79_16025, blut:EW640_11700, pnp:IJ22_04600, ncy:NOCYR_2331, sok:D0B54_16600, noz:DMB37_27015, dex:HWD60_13890, nno:NONO_c40380, noz:DMB37_11080, nbr:O3I_037745, nfa:NFA_5100, noz:DMB37_23085, mmi:MMAR_4758, sphr:BSY17_3460, noz:DMB37_27000, noz:DMB37_24755, nfr:ERS450000_04545, ntp:CRH09_24410, cwo:Cwoe_3837, ncy:NOCYR_0541, ncy:NOCYR_5306, nsl:BOX37_18305, nbr:O3I_002770, rcr:NCTC10994_00943, nfr:ERS450000_03402, nsl:BOX37_18470, noz:DMB37_26990, noz:DMB37_09350, rrt:4535765_04392, lis:LIL_20263, mmc:Mmcs_3825, pfla:Pflav_041560, nbr:O3I_019700, noz:DMB37_40380, nfa:NFA_9940, cdh:CDB402_2049, noz:DMB37_16775, noz:DMB37_26695, ncy:NOCYR_1673, nbr:O3I_039980, pbf:CFX0092_A2467, noz:DMB37_16770, stq:Spith_2022, nah:F5544_27610, noz:DMB37_31910, nfa:NFA_3220, ase:ACPL_4325